Protoporphyrin-IX biosynthesis in Suillus luteus UH-Slu-Lm8-n1

Class: Porphyrin-containing compound metabolism. Proteins placed by automatic annotation (unreviewed entries).

Sub-pathway: 5-aminolevulinate from glycine
Step 1 of 1: 5-aminolevulinate synthase (EC 2.3.1.37). Genes: CY34DRAFT_802666 (A0A0D0BEA1)
  succinyl-CoA + glycine + H(+) = 5-aminolevulinate + CO2 + CoA [RHEA:12921]

Sub-pathway: coproporphyrinogen-III from 5-aminolevulinate
Step 1 of 4: porphobilinogen synthase (EC 4.2.1.24). Genes: CY34DRAFT_799937 (A0A0D0AYX4)
  2 5-aminolevulinate = porphobilinogen + 2 H2O + H(+) [RHEA:24064]
Step 2 of 4: hydroxymethylbilane synthase (EC 2.5.1.61). Genes: CY34DRAFT_809573 (A0A0D0A912)
  4 porphobilinogen + H2O = hydroxymethylbilane + 4 NH4(+) [RHEA:13185]
Step 4 of 4: uroporphyrinogen decarboxylase (EC 4.1.1.37). Genes: CY34DRAFT_811514 (A0A0C9ZFB1)
  uroporphyrinogen III + 4 H(+) = coproporphyrinogen III + 4 CO2 [RHEA:19865]

Sub-pathway: protoporphyrin-IX from protoporphyrinogen-IX
Step 1 of 1: protoporphyrinogen oxidase (EC 1.3.3.4). Genes: CY34DRAFT_16347 (A0A0D0A4H5)
  protoporphyrinogen IX + 3 O2 = protoporphyrin IX + 3 H2O2 [RHEA:25576]

Not placed at a step:
Other members. Genes: CY34DRAFT_157524 (A0A0D0AWF9), CY34DRAFT_806161 (A0A0D0BD97), CY34DRAFT_803020 (A0A0D0BLF7)
